# LOC105177852 targets

Organism: Sesamum indicum
Source: PlantRegMap
Method: promoter motif matches that lie in conserved elements or pass the FunTFBS conservation filter

Targets with a functional binding site (FunTFBS) (6):
LOC105159500, LOC105161782, LOC105163466, LOC105172426, LOC105177925, LOC105178502

Targets with a motif in a conserved element (21):
LOC105175592, LOC105178969, LOC105173248, LOC105159374, LOC105180170, LOC105158687, TRNAV-AAC, LOC105179161, LOC105164977, LOC105162320, LOC105165885, LOC105164522, LOC105167820, LOC105172369, LOC105160750, LOC105161015, LOC105156730, LOC105161946, LOC105163095, petA, LOC105159817

Product: homeobox-leucine zipper protein HAT22
